Ligand: IL10
Organism: Pan troglodytes
Protein name: Interleukin-10

Receptors in cell-cell communication lists:
IL10RA: listed by ConnectomeDB2025; inferred from the human pair; PMID 10231374, 11485736, 11717514, 7759550, 8248239
IL10RB: listed by ConnectomeDB2025; inferred from the human pair; PMID 9312047